Myo-inositol biosynthesis in Beta vulgaris subsp. vulgaris

Class: Polyol metabolism. Proteins placed by automatic annotation (unreviewed entries).

Sub-pathway: myo-inositol from D-glucose 6-phosphate
Step 2 of 2: inositol-phosphate phosphatase (EC 3.1.3.25). Genes: BVRB_8g184830 (A0A0J8BW84), BVRB_5g127150 (A0A0J8E2V8)
  a myo-inositol phosphate + H2O = myo-inositol + phosphate [RHEA:24056]
